Proteasomal Pup-dependent pathway in Corynebacterium pelargi

Class: Protein degradation. Proteins placed by automatic annotation (unreviewed entries).

Other members. Genes: pup (CPELA_05580, A0A410W8V5), pafA (CPELA_05585, A0A410W8W7)
